Dimethylallyl diphosphate biosynthesis in Flavobacterium croceum DSM 17960

Class: Isoprenoid biosynthesis. Proteins placed by automatic annotation (unreviewed entries).

Other members. Genes: Q361_10560 (A0A2S4N901)
